Organism: Aeromonas dhakensis. Proteins placed by automatic annotation (unreviewed entries).

Member: diacylglycerol O-acyltransferase (EC 2.3.1.20). Genes: HMPREF1171_01255 (K1JQ10)
  an acyl-CoA + a 1,2-diacyl-sn-glycerol = a triacyl-sn-glycerol + CoA [RHEA:10868]

Pathway: triacylglycerol biosynthesis (glycerolipid metabolism) in Aeromonas dhakensis.
